A KEGG organism pathway
Organism: Hemiscyllium ocellatum (epaulette shark) (Eukaryotes > Animals > other Vertebrates > Cartilaginous fishes)
The steps and any description are KEGG's general ones. This genome's genes are matched to them by orthology.

## Interactions and regulation (reference wiring, genes placed by orthology)
132824709 [BID]/132830925 [BCL2L11] inhibits bcl2l1/132815631 [BCL2].
bcl2l1/132815631 [BCL2] inhibits zgc:153993/132831274 [BAX].
132827131 [DIABLO] inhibits birc2/birc5a/132820159 [XIAP].
birc2/birc5a/132820159 [XIAP] inhibits casp9, casp3b/casp7/132836960 [CASP7] and casp3b.
casp9 activates casp3b/casp7/132836960 [CASP7] and casp3b.
132822081 [HTRA2] inhibits birc2/birc5a/132820159 [XIAP].
132830264 [SEPT4] inhibits birc2/birc5a/132820159 [XIAP].
132817493 [CYC] activates apaf1.
apaf1 activates casp9.
mapk10/132823401 [JNK]/132835028 [JNK] indirectly activates apaf1.
132827716 [BIRC7_8] inhibits casp3b/casp7/132836960 [CASP7].
nradd/ngfrb activates fadd.

## Genes
apaf1 (132826754): apoptotic protease-activating factor [K02084]
zgc:153993 (132824285): apoptosis regulator BAX [K02159]
132831274: apoptosis regulator BAX [K02159]
132815631: apoptosis regulator Bcl-2 [K02161]
casp3b (132822156): caspase-3b [K02187, K04397; EC 3.4.22.56, 3.4.22.60]
fadd (132824517): protein FADD [K02373]
boka (132821971): Bcl-2-related ovarian killer protein [K02561]
nradd (132815049): tumor necrosis factor receptor superfamily member 16 isoform X1 [K02583]
ngfrb (132830722): nerve growth factor receptor b [K02583]
casp7 (132826298): caspase-7 [K04397; EC 3.4.22.60]
132836960: caspase-7-like [K04397; EC 3.4.22.60]
casp9 (132833807): caspase-9 isoform X1 [K04399; EC 3.4.22.62]
mapk10 (132820108): mitogen-activated protein kinase 10 isoform X1 [K04440; EC 2.7.11.24]
132823401: mitogen-activated protein kinase 9 isoform X1 [K04440; EC 2.7.11.24]
132835028: mitogen-activated protein kinase 8 isoform X1 [K04440; EC 2.7.11.24]
bcl2l1 (132822688): bcl-2-like protein 1 isoform X1 [K04570]
132820159: E3 ubiquitin-protein ligase XIAP-like isoform X1 [K04725; EC 2.3.2.27]
132824709: BH3 interacting domain death agonist [K04726]
becn1 (132830797): beclin [K08334]
132822081: HtrA serine peptidase 2 [K08669; EC 3.4.21.108]
birc5a (132827773): baculoviral IAP repeat-containing protein 5a [K08731]
132817493: cytochrome c iso-1/iso-2 [K08738]
132827131: diablo [K10522]
birc6 (132819680): baculoviral IAP repeat-containing protein 6 isoform X1 [K10586; EC 2.3.2.23]
birc2 (132816336): baculoviral IAP repeat-containing protein 2 [K16060]
132827716: baculoviral IAP repeat-containing protein 7-like [K16061]
132830925: bcl-2-like protein 11 isoform X1 [K16341]
132830264: septin 4 [K16943]

This pathway is Apoptosis - multiple species - Hemiscyllium ocellatum (epaulette shark).
KEGG pathway hoc04215
Class: Cellular Processes > Cell growth and death

Apoptosis is an evolutionarily conserved process used by multicellular organisms to developmentally regulate cell number or to eliminate cells that are potentially detrimental to the organism. The major players are caspases, caspase inhibitors, members of the Bcl-2 family of pro- and anti-apoptotic proteins and adaptors of the Ced-4/APAF-1 type. Mammals, by comparison with Caenorhabditis and Drosophila, exhibit highly complex extrinsic and intrinsic pathways for apoptosis induction. However, recent analyses of whole genome sequences from cnidarians (e.g. Hydra) suggest that the caspase and Bcl-2 families were already highly complex in cnidarians and that Caenorhabditis and Drosophila lost many of the genes involved in apoptosis.
